# Bacterial chemotaxis - Candidatus Sulfuricurvum sp. RIFRC-1
KEGG pathway sulr02030
Organism: Candidatus Sulfuricurvum sp. RIFRC-1 (Prokaryotes > Bacteria > Campylobacterota > Sulfuricurvum)
Genes are placed on KEGG's reference pathway by orthology. The organism may not use every step.
Class: Cellular Processes > Cell motility

Interactions and regulation (reference wiring, genes placed by orthology)
B649_00335 [mcp] group (B649_00335 [mcp], B649_03145 [mcp], B649_04045 [mcp], B649_09470 [mcp], B649_11390 [mcp]) activates the complex of B649_02830 [cheW] + B649_02825 [cheA].
B649_02825 [cheA] activates B649_09075 [cheY] and B649_02820 [cheV]/B649_04095 [cheV] by phosphorylation.
B649_09075 [cheY] acts indirectly on the complex of B649_02395 [fliN]/B649_04770 [fliN] + B649_02390 [fliM] + fliG/B649_09150 [fliG].
The complex of B649_02395 [fliN]/B649_04770 [fliN] + B649_02390 [fliM] + fliG/B649_09150 [fliG] acts indirectly on the complex of B649_03040 [motA] + B649_03045 [motB].
B649_02395 [fliN]/B649_04770 [fliN] inhibits B649_09075 [cheY] by dephosphorylation.
D-Ribose activates B649_06010 [rbsB].

Genes
B649_00335: hypothetical protein [K03406]
B649_03145: hypothetical protein [K03406]
B649_04045: hypothetical protein [K03406]
B649_09470: methyl-accepting chemotaxis sensory transducer [K03406]
B649_11390: methyl-accepting chemotaxis sensory transducer [K03406]
B649_06010: hypothetical protein [K10439]
B649_02825: hypothetical protein [K03407; EC 2.7.13.3]
B649_02830: hypothetical protein [K03408]
B649_09075: response regulator receiver protein [K03413]
B649_02820: hypothetical protein [K03415]
B649_04095: hypothetical protein [K03415]
B649_09150: hypothetical protein [K02410]
fliG (B649_11275): flagellar motor switch protein G [K02410]
B649_02390: hypothetical protein [K02416]
B649_02395: hypothetical protein [K02417]
B649_04770: hypothetical protein [K02417]
B649_03040: hypothetical protein [K02556]
B649_03045: hypothetical protein [K02557]
